Glyoxylate and dicarboxylate metabolism in Clostridium grantii DSM 8605
Subsystem of EMBL GEMs Clostridium grantii DSM 8605, a genome-scale metabolic model of Clostridium grantii DSM 8605. It holds 3 reactions and 2 genes.
The model file names no subsystems; reactions are grouped by the subsystem or pathway that their identifiers have in BiGG, VMH, KEGG or MetaCyc, so a group may be only a fragment of its pathway.

1. Glycolate oxidase (GLYCTO1), EC 1.1.3.15
   Glycolate + O2 → Glyoxylate + Hydrogen peroxide  (cytosol)

2. Serine-glyoxilate aminotransferase (SPT_syn), EC 2.6.1.45
   Glyoxylate + L-Serine ⇌ Glycine + Hydroxypyruvate  (cytosol)
   Genes: WP_084133672.1

3. Glycine oxidase (GLYO1), EC 1.4.3.19, 1.4.3.3
   Glycine + H2O + O2 → Glyoxylate + Hydrogen peroxide + Ammonium  (cytosol)
   Genes: WP_073338474.1

Genes: WP_073338474.1, WP_084133672.1